L-tyrosine biosynthesis in Streptomyces mutabilis

Class: Amino-acid biosynthesis. Proteins placed by automatic annotation (unreviewed entries).

Sub-pathway: (4-hydroxyphenyl)pyruvate from prephenate (NAD(+) route)
Step 1 of 1: prephenate dehydrogenase (EC 1.3.1.12). Genes: FM21_09405 (A0A086N584)
  prephenate + NAD(+) = 3-(4-hydroxyphenyl)pyruvate + CO2 + NADH [RHEA:13869]
